Chlorella Ohadii GEM (fayazsoleymani/c_ohadii_GEM): NAD de novo biosynthesis I (from aspartate)
Organism: Chlorella ohadii
4 reactions and 5 genes.

1. quinolinate phosphoribosyltransferase (decarboxylating);nicotinate-nucleotide pyrophosphorylase;quinolinate phosphoribosyl transferase (decarboxylating) (QUINOPRIBOTRANS-RXN), EC 2.4.2.19
   5-phospho-alpha-D-ribose 1-diphosphate + quinolinate + 2 H+ -> CO2 + beta-nicotinate D-ribonucleotide + diphosphate  (cytoplasm)
   Genes: KAI7843930.1

2. glutamine-dependent NAD(+) synthetase;NAD+ synthetase, glutamine dependent;NAD synthetase (glutamine dependent);glutamine-dependent NAD synthase (NAD-SYNTH-GLN-RXN), EC 6.3.5.1
   nicotinate adenine dinucleotide + H2O + ATP + L-glutamine -> AMP + NAD+ + diphosphate + H+ + L-glutamate  (cytoplasm)
   Genes: KAI7835944.1

3. nicotinamide mononucleotide adenylyltransferase;nicotinate mononucleotide adenylyltransferase;nicotinate nucleotide adenylyltransferase;nicotinate-mononucleotide adenylyltransferase (NICONUCADENYLYLTRAN-RXN), EC 2.7.7.18
   ATP + H+ + beta-nicotinate D-ribonucleotide -> diphosphate + nicotinate adenine dinucleotide  (mitochondrion)
   Genes: KAI7842113.1 or KAI7842112.1

4. quinolinate synthase (QUINOLINATE-SYNTHA-RXN), EC 2.5.1.72
   glycerone phosphate + 2-iminosuccinate -> phosphate + 2 H2O + quinolinate  (chloroplast)
   Genes: KAI7845878.1

Genes: KAI7843930.1, KAI7835944.1, KAI7842113.1, KAI7842112.1, KAI7845878.1